Pathway: Exopolysaccharide biosynthesis - Paenibacillus odorifer
KEGG pathway pod00543
Organism: Paenibacillus odorifer (Prokaryotes > Bacteria > Bacilli > Paenibacillus)
The steps and any description are KEGG's general ones. This genome's genes are matched to them by orthology.
Class: Metabolism > Glycan biosynthesis and metabolism

Genes
- PODO_01305: hypothetical protein [K16710]
- PODO_28650: UDP-phosphate N-acetylglucosaminyl 1-phosphate transferase [K02851; EC 2.7.8.33, 2.7.8.35]
- PODO_03950: alginate regulatory protein [K19294]
- PODO_01550: glycosyl transferase family 1 [K20999]
- PODO_09685: hypothetical protein [K00640; EC 2.3.1.30]
- PODO_27920: serine acetyltransferase [K00640; EC 2.3.1.30]
